Pathway: Calcium signaling pathway - Tetraodon nigroviridis (spotted green pufferfish)
KEGG pathway tng04020
Organism: Tetraodon nigroviridis (spotted green pufferfish) (Eukaryotes > Animals > Fishes > other Teleostei)
The steps and any description are KEGG's general ones. This genome's genes are matched to them by orthology.
Only part of this genome's gene assignments is listed here.
Class: Environmental Information Processing > Signal transduction

[Interactions and regulation (reference wiring, genes placed by orthology)]
* GSTEN00008932G001 [SLC8A] group (GSTEN00008932G001 [SLC8A], GSTEN00011493G001 [SLC8A], GSTEN00018658G001 [SLC8A], GSTEN00020395G001 [SLC8A], GSTEN00025874G001 [SLC8A], GSTEN00026686G001 [SLC8A], GSTEN00035804G001 [SLC8A]) is linked to Sodium cation and Calcium cation (relation type not given).
* Calcium cation is linked to GSTEN00015123G001 [PLCD] group (GSTEN00015123G001 [PLCD], GSTEN00019817G001 [PLCD], GSTEN00020282G001 [PLCD], GSTEN00023915G001 [PLCD], GSTEN00027101G001 [PLCD], GSTEN00027858G001 [PLCD]) and GSTEN00030778G001 [MCU] (relation type not given).
* GSTEN00015123G001 [PLCD] group is linked to GSTEN00014091G001 [ITPR1]/GSTEN00022806G001 [ITPR2]/GSTEN00005900G001 [ITPR3] via D-myo-Inositol 1,4,5-trisphosphate.
* GSTEN00015123G001 [PLCD] group is linked to GSTEN00009847G001 [PRKCB]/GSTEN00021867G001 [PRKCB]/GSTEN00015420G001 [PRKCG] via Diacylglycerol.
* GSTEN00014091G001 [ITPR1]/GSTEN00022806G001 [ITPR2]/GSTEN00005900G001 [ITPR3] is linked to Calcium cation (relation type not given).
* GSTEN00009847G001 [PRKCB]/GSTEN00021867G001 [PRKCB]/GSTEN00015420G001 [PRKCG] is linked to Calcium cation (relation type not given).
* GSTEN00022981G001 [CHRM5] group (GSTEN00022981G001 [CHRM5], GSTEN00032378G001 [CHRM5], GSTEN00034979G001 [ADRB1], GSTEN00029972G001 [ADRB2], GSTEN00031650G001 [ADRB2], GSTEN00009177G001 [DRD1], GSTEN00012699G001 [DRD1], GSTEN00033784G001 [DRD1], GSTEN00013417G001 [HRH2], GSTEN00020356G001 [HRH2], GSTEN00024579G001 [HRH2], GSTEN00009314G001 [HTR4], GSTEN00011993G001 [HTR4], GSTEN00024765G001 [HTR4], GSTEN00023982G001 [HTR5], GSTEN00020559G001 [HTR6], GSTEN00025049G001 [HTR7], GSTEN00031047G001 [HTR7], GSTEN00009547G001 [ADORA2A], GSTEN00021592G001 [ADORA2A], GSTEN00016244G001 [ADORA2B], GSTEN00005489G001 [DRD5], GSTEN00020964G001 [DRD5]) activates GSTEN00013542G001 [GNAS] group (GSTEN00013542G001 [GNAS], GSTEN00022571G001 [GNAS], GSTEN00007449G001 [GNAL], GSTEN00027664G001 [GNAL]).
* GSTEN00013542G001 [GNAS] group activates GSTEN00004784G001 [ADCY1] group (GSTEN00004784G001 [ADCY1], GSTEN00012275G001 [ADCY1], GSTEN00007551G001 [ADCY2], GSTEN00017582G001 [ADCY2], GSTEN00012928G001 [ADCY3], GSTEN00021989G001 [ADCY3], GSTEN00012568G001 [ADCY8], GSTEN00015280G001 [ADCY8], GSTEN00030377G001 [ADCY8], GSTEN00026314G001 [ADCY9], GSTEN00026315G001 [ADCY9]).
* GSTEN00004784G001 [ADCY1] group is linked to GSTEN00016205G001 [PKA] group (GSTEN00016205G001 [PKA], GSTEN00019760G001 [PKA], GSTEN00022860G001 [PKA], GSTEN00026232G001 [PKA]) via 3',5'-Cyclic AMP.
* GSTEN00016205G001 [PKA] group inhibits GSTEN00027125G001 [PLN] by phosphorylation.
* GSTEN00027125G001 [PLN] inhibits GSTEN00016251G001 [ATP2A] group (GSTEN00016251G001 [ATP2A], GSTEN00021597G001 [ATP2A], GSTEN00021814G001 [ATP2A], GSTEN00035054G001 [ATP2A]).
* GSTEN00016251G001 [ATP2A] group is linked to Calcium cation (relation type not given).
* GSTEN00004333G001 [ATP2B] group (GSTEN00004333G001 [ATP2B], GSTEN00012843G001 [ATP2B], GSTEN00027604G001 [ATP2B], GSTEN00029836G001 [ATP2B]) is linked to Calcium cation (relation type not given).
* GSTEN00012009G001 [STIM1]/GSTEN00030156G001 [STIM1]/GSTEN00024339G001 [STIM2] activates GSTEN00017291G001 [ORAI1].
* GSTEN00017291G001 [ORAI1] is linked to Calcium cation (relation type not given).
* The complex of GSTEN00029888G001 [VDAC1] group (GSTEN00029888G001 [VDAC1], GSTEN00016402G001 [VDAC2], GSTEN00024669G001 [VDAC2], GSTEN00025298G001 [VDAC3], GSTEN00029573G001 [VDAC3]) + GSTEN00016428G001 [PPIF]/GSTEN00024651G001 [PPIF] + GSTEN00019053G001 [SLC25A4S]/GSTEN00033508G001 [SLC25A4S] is linked to Calcium cation (relation type not given).
* GSTEN00003423G001 [TNNC1] group (GSTEN00003423G001 [TNNC1], GSTEN00023718G001 [TNNC1], GSTEN00003479G001 [TNNC2], GSTEN00037788G001 [TNNC2]) is linked to Calcium cation (relation type not given).
* GSTEN00022583G001 [CACNA1D] group (GSTEN00022583G001 [CACNA1D], GSTEN00027380G001 [CACNA1D], GSTEN00023513G001 [CACNA1F], GSTEN00026488G001 [CACNA1F], GSTEN00015785G001 [CACNA1S], GSTEN00028107G001 [CACNA1S]) is linked to Calcium cation (relation type not given).
* GSTEN00022583G001 [CACNA1D] group activates GSTEN00019016G001 [RYR1]/GSTEN00031574G001 [RYR2]/GSTEN00032380G001 [RYR3].
* GSTEN00019016G001 [RYR1]/GSTEN00031574G001 [RYR2]/GSTEN00032380G001 [RYR3] is linked to Calcium cation (relation type not given).
* GSTEN00021312G001 [CACNA1A] group (GSTEN00021312G001 [CACNA1A], GSTEN00023728G001 [CACNA1A], GSTEN00009266G001 [CACNA1B], GSTEN00016193G001 [CACNA1E], GSTEN00028843G001 [CACNA1E]) is linked to Calcium cation (relation type not given).
* GSTEN00013197G001 [CACNA1G] group (GSTEN00013197G001 [CACNA1G], GSTEN00021853G001 [CACNA1H], GSTEN00023741G001 [CACNA1I], GSTEN00034807G001 [CACNA1I]) is linked to Calcium cation (relation type not given).
* GSTEN00010889G001 [CHRNA7] group (GSTEN00010889G001 [CHRNA7], GSTEN00022617G001 [CHRNA7], GSTEN00032570G001 [CHRNA7], GSTEN00033939G001 [CHRNA7], GSTEN00006514G001 [GRIN1], GSTEN00011452G001 [GRIN1], GSTEN00021857G001 [GRIN2A], GSTEN00010391G001 [GRIN2B], GSTEN00021266G001 [GRIN2C], GSTEN00027026G001 [GRIN2C], GSTEN00015419G001 [GRIN2D], GSTEN00033737G001 [GRIN2D], GSTEN00009550G001 [GRIN3A], GSTEN00012706G001 [GRIN3B], GSTEN00016254G001 [P2RX1], GSTEN00029543G001 [P2RX2], GSTEN00024617G001 [P2RX3], GSTEN00037096G001 [P2RX3], GSTEN00021589G001 [P2RX4], GSTEN00016237G001 [P2RX5]) is linked to Calcium cation (relation type not given).
* GSTEN00024080G001 [PHKG]/GSTEN00035702G001 [PHKG] binds GSTEN00006151G001 [CALM] group (GSTEN00006151G001 [CALM], GSTEN00014816G001 [CALM], GSTEN00018131G001 [CALM], GSTEN00018439G001 [CALM], GSTEN00031732G001 [CALM]).
* GSTEN00006151G001 [CALM] group activates GSTEN00016215G001 [MYLK]/GSTEN00022034G001 [MYLK], GSTEN00009446G001 [PDE1]/GSTEN00027618G001 [PDE1]/GSTEN00034501G001 [PDE1] and GSTEN00012275G001 [ADCY1] group (GSTEN00004784G001 [ADCY1], GSTEN00012275G001 [ADCY1], GSTEN00012928G001 [ADCY3], GSTEN00021989G001 [ADCY3], GSTEN00012568G001 [ADCY8], GSTEN00015280G001 [ADCY8], GSTEN00030377G001 [ADCY8]).
* GSTEN00006151G001 [CALM] group is linked to Calcium cation (relation type not given).
* GSTEN00006151G001 [CALM] group binds GSTEN00029052G001 [NOS1].
* GSTEN00009662G001 [PPP3C] group (GSTEN00009662G001 [PPP3C], GSTEN00010354G001 [PPP3C], GSTEN00013810G001 [PPP3C], GSTEN00019008G001 [PPP3C], GSTEN00034888G001 [PPP3C], GSTEN00007813G001 [PPP3R], GSTEN00018677G001 [PPP3R]) binds GSTEN00006151G001 [CALM] group.
* GSTEN00009662G001 [PPP3C] group activates GSTEN00004162G001 [NFATC1] group (GSTEN00004162G001 [NFATC1], GSTEN00023437G001 [NFATC2], GSTEN00033860G001 [NFATC2], GSTEN00034067G001 [NFATC2], GSTEN00021435G001 [NFATC3]) by dephosphorylation.
* GSTEN00000544G001 [CAMK1] group (GSTEN00000544G001 [CAMK1], GSTEN00002088G001 [CAMK1], GSTEN00002757G001 [CAMK1], GSTEN00010860G001 [CAMK1], GSTEN00013255G001 [CAMK1], GSTEN00013968G001 [CAMK1], GSTEN00027462G001 [CAMK1], GSTEN00029739G001 [CAMK1], GSTEN00009461G001 [CAMK2], GSTEN00014312G001 [CAMK2], GSTEN00014562G001 [CAMK2], GSTEN00025360G001 [CAMK2], GSTEN00029080G001 [CAMK2], GSTEN00033048G001 [CAMK2]) binds GSTEN00006151G001 [CALM] group.
* GSTEN00024402G001 [EGF] group (GSTEN00024402G001 [EGF], GSTEN00027441G001 [TGFA], GSTEN00033366G001 [PDGFA], GSTEN00034853G001 [PDGFA], GSTEN00034840G001 [PDGFB], GSTEN00009365G001 [PDGFC_D], GSTEN00024421G001 [PDGFC_D], GSTEN00017026G001 [FGF1], GSTEN00033767G001 [FGF1], GSTEN00024480G001 [FGF2], GSTEN00005197G001 [FGF], GSTEN00005377G001 [FGF], GSTEN00005561G001 [FGF], GSTEN00012081G001 [FGF], GSTEN00016775G001 [FGF], GSTEN00017034G001 [FGF], GSTEN00017348G001 [FGF], GSTEN00019182G001 [FGF], GSTEN00020123G001 [FGF], GSTEN00021543G001 [FGF], GSTEN00024466G001 [FGF], GSTEN00026526G001 [FGF], GSTEN00029595G001 [FGF], GSTEN00030976G001 [FGF], GSTEN00035824G001 [FGF], GSTEN00016774G001 [FGF23], GSTEN00021542G001 [FGF23], GSTEN00012177G001 [VEGFA], GSTEN00017362G001 [VEGFA], GSTEN00006242G001 [VEGFC_D], GSTEN00027982G001 [NGFB], GSTEN00033889G001 [NGFB], GSTEN00020823G001 [HGF], GSTEN00035532G001 [HGF], GSTEN00012478G001 [MST1], GSTEN00012490G001 [MST1], GSTEN00027511G001 [MST1], GSTEN00017238G001 [GDNF], GSTEN00029381G001 [GDNF]) activates GSTEN00025328G001 [EGFR] group (GSTEN00025328G001 [EGFR], GSTEN00025331G001 [EGFR], GSTEN00027642G001 [EGFR], GSTEN00035042G001 [ERBB2], GSTEN00027265G001 [ERBB3], GSTEN00028067G001 [ERBB3], GSTEN00015851G001 [ERBB4], GSTEN00030469G001 [ERBB4], GSTEN00032764G001 [PDGFRA], GSTEN00014570G001 [PDGFRB], GSTEN00026578G001 [PDGFRB], GSTEN00025402G001 [FGFR1], GSTEN00034863G001 [FGFR1], GSTEN00025098G001 [FGFR2], GSTEN00023332G001 [FGFR3], GSTEN00014622G001 [FGFR4], GSTEN00023864G001 [FLT1], GSTEN00031226G001 [FLT1], GSTEN00017100G001 [FLT4], GSTEN00032761G001 [KDR], GSTEN00019520G001 [NTRK1], GSTEN00014464G001 [NTRK2], GSTEN00029370G001 [NTRK2], GSTEN00022390G001 [NTRK3], GSTEN00022402G001 [NTRK3], GSTEN00029819G001 [MET], GSTEN00014077G001 [MST1R], GSTEN00027489G001 [MST1R], GSTEN00024538G001 [RET]).
* GSTEN00025328G001 [EGFR] group activates GSTEN00006212G001 [PLCG1]/GSTEN00011828G001 [PLCG1]/GSTEN00016798G001 [PLCG2].
* GSTEN00006212G001 [PLCG1]/GSTEN00011828G001 [PLCG1]/GSTEN00016798G001 [PLCG2] is linked to GSTEN00014091G001 [ITPR1]/GSTEN00022806G001 [ITPR2]/GSTEN00005900G001 [ITPR3] via D-myo-Inositol 1,4,5-trisphosphate.
* GSTEN00006212G001 [PLCG1]/GSTEN00011828G001 [PLCG1]/GSTEN00016798G001 [PLCG2] is linked to GSTEN00009847G001 [PRKCB]/GSTEN00021867G001 [PRKCB]/GSTEN00015420G001 [PRKCG] via Diacylglycerol.
* GSTEN00028691G001 [F2R] group (GSTEN00028691G001 [F2R], GSTEN00032031G001 [BDKRB2], GSTEN00021520G001 [CHRM2], GSTEN00022775G001 [CHRM2], GSTEN00033062G001 [ADRA1A], GSTEN00008099G001 [ADRA1B], GSTEN00014552G001 [ADRA1B], GSTEN00005925G001 [ADRA1D], GSTEN00027590G001 [HRH1], GSTEN00034479G001 [HTR2], GSTEN00023936G001 [AGTR1], GSTEN00018045G001 [GRPR], GSTEN00025988G001 [GRPR], GSTEN00019605G001 [CCKAR], GSTEN00024344G001 [CCKAR], GSTEN00026015G001 [CCKAR], GSTEN00015094G001 [CXCR4], GSTEN00020759G001 [CXCR4], GSTEN00021215G001 [EDNRA], GSTEN00032885G001 [EDNRA], GSTEN00004209G001 [EDNRB], GSTEN00015077G001 [EDNRB], GSTEN00026083G001 [EDNRB], GSTEN00003874G001 [NTSR1], GSTEN00025389G001 [TACR1], GSTEN00034897G001 [TACR1], GSTEN00025791G001 [TACR2], GSTEN00019992G001 [TACR3], GSTEN00033502G001 [TACR3], GSTEN00012871G001 [AVPR1A], GSTEN00034653G001 [AVPR1A], GSTEN00027305G001 [OXTR], GSTEN00027473G001 [OXTR], GSTEN00005528G001 [LHCGR], GSTEN00030752G001 [LHCGR], GSTEN00022649G001 [PTGER1], GSTEN00019856G001 [PTGER3], GSTEN00019122G001 [TBXA2R], GSTEN00032057G001 [PTAFR], GSTEN00005490G001 [TRHR], GSTEN00008191G001 [TRHR], GSTEN00008507G001 [TRHR], GSTEN00013238G001 [TRHR], GSTEN00004208G001 [CYSLTR1], GSTEN00023057G001 [GRM1], GSTEN00035748G001 [GRM1], GSTEN00018905G001 [GRM5]) activates GSTEN00003142G001 [GNAQ] group (GSTEN00003142G001 [GNAQ], GSTEN00014468G001 [GNAQ], GSTEN00029406G001 [GNAQ], GSTEN00031920G001 [GNAQ], GSTEN00028786G001 [GNA11], GSTEN00031921G001 [GNA11], GSTEN00014469G001 [GNA14], GSTEN00029407G001 [GNA14], GSTEN00028787G001 [GNA15]).
* GSTEN00003142G001 [GNAQ] group activates GSTEN00003549G001 [PLCB] group (GSTEN00003549G001 [PLCB], GSTEN00018741G001 [PLCB], GSTEN00020281G001 [PLCB], GSTEN00032419G001 [PLCB]).
* GSTEN00003549G001 [PLCB] group is linked to GSTEN00014091G001 [ITPR1]/GSTEN00022806G001 [ITPR2]/GSTEN00005900G001 [ITPR3] via D-myo-Inositol 1,4,5-trisphosphate.
* GSTEN00003549G001 [PLCB] group is linked to GSTEN00009847G001 [PRKCB]/GSTEN00021867G001 [PRKCB]/GSTEN00015420G001 [PRKCG] via Diacylglycerol.
* GSTEN00006728G001 [IGH]/GSTEN00009859G001 [IGH] activates GSTEN00006212G001 [PLCG1]/GSTEN00011828G001 [PLCG1]/GSTEN00016798G001 [PLCG2].
* GSTEN00035002G001 [PLCE] is linked to GSTEN00014091G001 [ITPR1]/GSTEN00022806G001 [ITPR2]/GSTEN00005900G001 [ITPR3] via D-myo-Inositol 1,4,5-trisphosphate.
* GSTEN00035002G001 [PLCE] is linked to GSTEN00009847G001 [PRKCB]/GSTEN00021867G001 [PRKCB]/GSTEN00015420G001 [PRKCG] via Diacylglycerol.
* GSTEN00035002G001 [PLCE] is linked to 3',5'-Cyclic AMP (relation type not given).
* GSTEN00029777G001 [PLCZ] is linked to GSTEN00014091G001 [ITPR1]/GSTEN00022806G001 [ITPR2]/GSTEN00005900G001 [ITPR3] via D-myo-Inositol 1,4,5-trisphosphate.
* GSTEN00029777G001 [PLCZ] is linked to GSTEN00009847G001 [PRKCB]/GSTEN00021867G001 [PRKCB]/GSTEN00015420G001 [PRKCG] via Diacylglycerol.
* GSTEN00019584G001 [CASQ2]/GSTEN00026039G001 [CASQ2] binds the complex of GSTEN00012782G001 [ASPH]/GSTEN00012785G001 [ASPH] + GSTEN00019016G001 [RYR1]/GSTEN00031574G001 [RYR2]/GSTEN00032380G001 [RYR3].
* GSTEN00027121G001 [PTK2B]/GSTEN00030312G001 [PTK2B] is linked to Calcium cation (relation type not given).
* GSTEN00025533G001 [CD38]/GSTEN00025534G001 [CD38] is linked to GSTEN00019016G001 [RYR1]/GSTEN00031574G001 [RYR2]/GSTEN00032380G001 [RYR3] via Cyclic ADP-ribose.
* GSTEN00025533G001 [CD38]/GSTEN00025534G001 [CD38] is linked to ATP and NADH (relation type not given).
* GSTEN00025533G001 [CD38]/GSTEN00025534G001 [CD38] is linked to GSTEN00005153G001 [TPCN2] via Nicotinic acid adenine dinucleotide phosphate.
* GSTEN00005153G001 [TPCN2] is linked to Calcium cation (relation type not given).
* GSTEN00015388G001 [SPHK]/GSTEN00032515G001 [SPHK] is linked to Sphingosine 1-phosphate (relation type not given).
* 1-Phosphatidyl-1D-myo-inositol 3,5-bisphosphate is linked to GSTEN00005153G001 [TPCN2] (relation type not given).
* GSTEN00014779G001 [ITPK] group (GSTEN00014779G001 [ITPK], GSTEN00020685G001 [ITPK], GSTEN00022203G001 [ITPK], GSTEN00032195G001 [ITPK]) is linked to Calcium cation (relation type not given).

[Genes]
* GSTEN00012782G001: unnamed protein product [K00476; EC 1.14.11.16]
* GSTEN00012785G001: unnamed protein product [K00476; EC 1.14.11.16]
* GSTEN00024080G001: unnamed protein product [K00871; EC 2.7.11.19]
* GSTEN00035702G001: unnamed protein product [K00871; EC 2.7.11.19]
* GSTEN00016215G001: unnamed protein product [K00907; EC 2.7.11.18]
* GSTEN00022034G001: unnamed protein product [K00907; EC 2.7.11.18]
* GSTEN00014779G001: unnamed protein product [K00911; EC 2.7.1.127]
* GSTEN00020685G001: unnamed protein product [K00911; EC 2.7.1.127]
* GSTEN00022203G001: unnamed protein product [K00911; EC 2.7.1.127]
* GSTEN00032195G001: unnamed protein product [K00911; EC 2.7.1.127]
* GSTEN00006212G001: unnamed protein product [K01116; EC 3.1.4.11]
* GSTEN00011828G001: unnamed protein product [K01116; EC 3.1.4.11]
* GSTEN00025533G001: unnamed protein product [K01242; EC 3.2.2.6, 2.4.99.20]
* GSTEN00025534G001: unnamed protein product [K01242; EC 3.2.2.6, 2.4.99.20]
* GSTEN00006151G001: unnamed protein product [K02183]
* GSTEN00014816G001: unnamed protein product [K02183]
* GSTEN00018131G001: unnamed protein product [K02183]
* GSTEN00018439G001: unnamed protein product [K02183]
* GSTEN00031732G001: unnamed protein product [K02183]
* GSTEN00027982G001: unnamed protein product [K02582]
* GSTEN00033889G001: unnamed protein product [K02582]
* GSTEN00019520G001: unnamed protein product [K03176; EC 2.7.10.1]
* GSTEN00028691G001: unnamed protein product [K03914]
* GSTEN00032031G001: unnamed protein product [K03916]
* GSTEN00021520G001: unnamed protein product [K04130]
* GSTEN00022775G001: unnamed protein product [K04130]
* GSTEN00022981G001: unnamed protein product [K04133]
* GSTEN00032378G001: unnamed protein product [K04133]
* GSTEN00033062G001: unnamed protein product [K04135]
* GSTEN00008099G001: unnamed protein product [K04136]
* GSTEN00014552G001: unnamed protein product [K04136]
* GSTEN00005925G001: unnamed protein product [K04137]
* GSTEN00034979G001: unnamed protein product [K04141]
* GSTEN00029972G001: unnamed protein product [K04142]
* GSTEN00031650G001: unnamed protein product [K04142]
* GSTEN00009177G001: unnamed protein product [K04144]
* GSTEN00012699G001: unnamed protein product [K04144]
* GSTEN00033784G001: unnamed protein product [K04144]
* GSTEN00027590G001: unnamed protein product [K04149]
* GSTEN00013417G001: unnamed protein product [K04150]
* GSTEN00020356G001: unnamed protein product [K04150]
* GSTEN00024579G001: unnamed protein product [K04150]
* GSTEN00034479G001: unnamed protein product [K04157]
* GSTEN00009314G001: unnamed protein product [K04160]
* GSTEN00011993G001: unnamed protein product [K04160]
* GSTEN00024765G001: unnamed protein product [K04160]
* GSTEN00023982G001: unnamed protein product [K04161]
* GSTEN00020559G001: unnamed protein product [K04162]
* GSTEN00025049G001: unnamed protein product [K04163]
* GSTEN00031047G001: unnamed protein product [K04163]
* GSTEN00023936G001: unnamed protein product [K04166]
* GSTEN00018045G001: unnamed protein product [K04169]
* GSTEN00025988G001: unnamed protein product [K04169]
* GSTEN00015094G001: unnamed protein product [K04189]
* GSTEN00020759G001: unnamed protein product [K04189]
* GSTEN00019605G001: unnamed protein product [K04194]
* GSTEN00024344G001: unnamed protein product [K04194]
* GSTEN00026015G001: unnamed protein product [K04194]
* GSTEN00021215G001: unnamed protein product [K04197]
* GSTEN00032885G001: unnamed protein product [K04197]
* GSTEN00004209G001: unnamed protein product [K04198]
* GSTEN00015077G001: unnamed protein product [K04198]
* GSTEN00026083G001: unnamed protein product [K04198]
* GSTEN00003874G001: unnamed protein product [K04211]
* GSTEN00025389G001: unnamed protein product [K04222]
* GSTEN00034897G001: unnamed protein product [K04222]
* GSTEN00025791G001: unnamed protein product [K04223]
* GSTEN00019992G001: unnamed protein product [K04224]
* GSTEN00033502G001: unnamed protein product [K04224]
* GSTEN00012871G001: unnamed protein product [K04226]
* GSTEN00034653G001: unnamed protein product [K04226]
* GSTEN00027305G001: unnamed protein product [K04229]
* GSTEN00027473G001: unnamed protein product [K04229]
* GSTEN00005528G001: unnamed protein product [K04248]
* GSTEN00030752G001: unnamed protein product [K04248]
* GSTEN00022649G001: unnamed protein product [K04258]
* GSTEN00019856G001: unnamed protein product [K04260]
* GSTEN00019122G001: unnamed protein product [K04264]
* GSTEN00009547G001: unnamed protein product [K04266]
* GSTEN00021592G001: unnamed protein product [K04266]
* GSTEN00016244G001: unnamed protein product [K04267]
* GSTEN00032057G001: unnamed protein product [K04279]
* GSTEN00005490G001: unnamed protein product [K04282]
* GSTEN00008191G001: unnamed protein product [K04282]
* GSTEN00008507G001: unnamed protein product [K04282]
* GSTEN00013238G001: unnamed protein product [K04282]
* GSTEN00004208G001: unnamed protein product [K04322]
* GSTEN00021312G001: unnamed protein product [K04344]
* GSTEN00023728G001: unnamed protein product [K04344]
* GSTEN00016205G001: unnamed protein product [K04345; EC 2.7.11.11]
* GSTEN00019760G001: unnamed protein product [K04345; EC 2.7.11.11]
* GSTEN00022860G001: unnamed protein product [K04345; EC 2.7.11.11]
* GSTEN00026232G001: unnamed protein product [K04345; EC 2.7.11.11]
* GSTEN00009662G001: unnamed protein product [K04348; EC 3.1.3.16]
* GSTEN00010354G001: unnamed protein product [K04348; EC 3.1.3.16]
* GSTEN00013810G001: unnamed protein product [K04348; EC 3.1.3.16]
* GSTEN00019008G001: unnamed protein product [K04348; EC 3.1.3.16]
* GSTEN00034888G001: unnamed protein product [K04348; EC 3.1.3.16]
* GSTEN00024402G001: unnamed protein product [K04357]
* GSTEN00005197G001: unnamed protein product [K04358]
* GSTEN00005377G001: unnamed protein product [K04358]
* GSTEN00005561G001: unnamed protein product [K04358]
* GSTEN00012081G001: unnamed protein product [K04358]
* GSTEN00016775G001: unnamed protein product [K04358]
* GSTEN00017034G001: unnamed protein product [K04358]
* GSTEN00017348G001: unnamed protein product [K04358]
* GSTEN00019182G001: unnamed protein product [K04358]
* GSTEN00020123G001: unnamed protein product [K04358]
* GSTEN00021543G001: unnamed protein product [K04358]
* GSTEN00024466G001: unnamed protein product [K04358]
* GSTEN00026526G001: unnamed protein product [K04358]
* GSTEN00029595G001: unnamed protein product [K04358]
* GSTEN00030976G001: unnamed protein product [K04358]
* GSTEN00035824G001: unnamed protein product [K04358]
* GSTEN00033366G001: unnamed protein product [K04359]
* GSTEN00034853G001: unnamed protein product [K04359]
* GSTEN00014464G001: unnamed protein product [K04360; EC 2.7.10.1]
* GSTEN00029370G001: unnamed protein product [K04360; EC 2.7.10.1]
* GSTEN00025328G001: unnamed protein product [K04361; EC 2.7.10.1]
* GSTEN00025331G001: unnamed protein product [K04361; EC 2.7.10.1]
* GSTEN00027642G001: unnamed protein product [K04361; EC 2.7.10.1]
* GSTEN00025402G001: unnamed protein product [K04362; EC 2.7.10.1]
* GSTEN00034863G001: unnamed protein product [K04362; EC 2.7.10.1]
* GSTEN00032764G001: unnamed protein product [K04363; EC 2.7.10.1]
* GSTEN00004162G001: unnamed protein product [K04446]
* GSTEN00009461G001: unnamed protein product [K04515; EC 2.7.11.17]
* GSTEN00014312G001: unnamed protein product [K04515; EC 2.7.11.17]
* GSTEN00014562G001: unnamed protein product [K04515; EC 2.7.11.17]
* GSTEN00025360G001: unnamed protein product [K04515; EC 2.7.11.17]
* GSTEN00029080G001: unnamed protein product [K04515; EC 2.7.11.17]
* GSTEN00033048G001: unnamed protein product [K04515; EC 2.7.11.17]
* GSTEN00023057G001: unnamed protein product [K04603]
* GSTEN00035748G001: unnamed protein product [K04603]
* GSTEN00018905G001: unnamed protein product [K04604]
* GSTEN00013542G001: unnamed protein product [K04632]
* GSTEN00022571G001: unnamed protein product [K04632]
* GSTEN00007449G001: unnamed protein product [K04633]
* GSTEN00027664G001: unnamed protein product [K04633]
* GSTEN00003142G001: unnamed protein product [K04634]
* GSTEN00014468G001: unnamed protein product [K04634]
* GSTEN00029406G001: unnamed protein product [K04634]
* GSTEN00031920G001: unnamed protein product [K04634]
* GSTEN00028786G001: unnamed protein product [K04635]
* GSTEN00031921G001: unnamed protein product [K04635]
* GSTEN00014469G001: unnamed protein product [K04636]
* GSTEN00029407G001: unnamed protein product [K04636]
* GSTEN00028787G001: unnamed protein product [K04637]
* GSTEN00015388G001: unnamed protein product [K04718; EC 2.7.1.91]
* GSTEN00032515G001: unnamed protein product [K04718; EC 2.7.1.91]
* GSTEN00010889G001: unnamed protein product [K04809]
* GSTEN00022617G001: unnamed protein product [K04809]
* GSTEN00032570G001: unnamed protein product [K04809]
* GSTEN00033939G001: unnamed protein product [K04809]
* GSTEN00009266G001: unnamed protein product [K04849]
* GSTEN00022583G001: unnamed protein product [K04851]
* GSTEN00027380G001: unnamed protein product [K04851]
* GSTEN00016193G001: unnamed protein product [K04852]
* GSTEN00028843G001: unnamed protein product [K04852]
* GSTEN00023513G001: unnamed protein product [K04853]
* GSTEN00026488G001: unnamed protein product [K04853]
* GSTEN00013197G001: unnamed protein product [K04854]
* GSTEN00021853G001: unnamed protein product [K04855]
* GSTEN00023741G001: unnamed protein product [K04856]
* GSTEN00034807G001: unnamed protein product [K04856]
* GSTEN00015785G001: unnamed protein product [K04857]
* GSTEN00028107G001: unnamed protein product [K04857]
* GSTEN00014091G001: unnamed protein product [K04958]
* GSTEN00022806G001: unnamed protein product [K04959]
* GSTEN00005900G001: unnamed protein product [K04960]
* GSTEN00019016G001: unnamed protein product [K04961]
* GSTEN00031574G001: unnamed protein product [K04962]
* GSTEN00032380G001: unnamed protein product [K04963]
* GSTEN00035042G001: unnamed protein product [K05083; EC 2.7.10.1]
* GSTEN00027265G001: unnamed protein product [K05084; EC 2.7.10.1]
* GSTEN00028067G001: unnamed protein product [K05084; EC 2.7.10.1]
* GSTEN00015851G001: unnamed protein product [K05085; EC 2.7.10.1]
* GSTEN00030469G001: unnamed protein product [K05085; EC 2.7.10.1]
* GSTEN00014570G001: unnamed protein product [K05089; EC 2.7.10.1]
* GSTEN00026578G001: unnamed protein product [K05089; EC 2.7.10.1]
* GSTEN00025098G001: unnamed protein product [K05093; EC 2.7.10.1]
* GSTEN00023332G001: unnamed protein product [K05094; EC 2.7.10.1]
* GSTEN00014622G001: unnamed protein product [K05095; EC 2.7.10.1]
* GSTEN00023864G001: unnamed protein product [K05096; EC 2.7.10.1]
* GSTEN00031226G001: unnamed protein product [K05096; EC 2.7.10.1]
* GSTEN00017100G001: unnamed protein product [K05097; EC 2.7.10.1]
* GSTEN00032761G001: unnamed protein product [K05098; EC 2.7.10.1]
* GSTEN00029819G001: unnamed protein product [K05099; EC 2.7.10.1]
* GSTEN00014077G001: unnamed protein product [K05100; EC 2.7.10.1]
* GSTEN00027489G001: unnamed protein product [K05100; EC 2.7.10.1]
* GSTEN00022390G001: unnamed protein product [K05101; EC 2.7.10.1]
* GSTEN00022402G001: unnamed protein product [K05101; EC 2.7.10.1]
* GSTEN00024538G001: unnamed protein product [K05126; EC 2.7.10.1]
* GSTEN00006514G001: unnamed protein product [K05208]
* GSTEN00011452G001: unnamed protein product [K05208]
* GSTEN00021857G001: unnamed protein product [K05209]
* GSTEN00010391G001: unnamed protein product [K05210]
* GSTEN00021266G001: unnamed protein product [K05211]
* GSTEN00027026G001: unnamed protein product [K05211]
* GSTEN00015419G001: unnamed protein product [K05212]
* GSTEN00033737G001: unnamed protein product [K05212]
* GSTEN00009550G001: unnamed protein product [K05213]
* GSTEN00012706G001: unnamed protein product [K05214]
* GSTEN00016254G001: unnamed protein product [K05215]
* GSTEN00029543G001: unnamed protein product [K05216]
* GSTEN00024617G001: unnamed protein product [K05217]
* GSTEN00037096G001: unnamed protein product [K05217]
* GSTEN00021589G001: unnamed protein product [K05218]
* GSTEN00016237G001: unnamed protein product [K05219]
* GSTEN00012177G001: unnamed protein product [K05448]
* GSTEN00017362G001: unnamed protein product [K05448]
* GSTEN00006242G001: unnamed protein product [K05449]
* GSTEN00009365G001: unnamed protein product [K05450]
* GSTEN00024421G001: unnamed protein product [K05450]
* GSTEN00017238G001: unnamed protein product [K05452]
* GSTEN00029381G001: unnamed protein product [K05452]
* GSTEN00020823G001: unnamed protein product [K05460]
* GSTEN00035532G001: unnamed protein product [K05460]
* GSTEN00005489G001: unnamed protein product [K05840]
* GSTEN00020964G001: unnamed protein product [K05840]
* GSTEN00008932G001: unnamed protein product [K05849]
* GSTEN00011493G001: unnamed protein product [K05849]
* GSTEN00018658G001: unnamed protein product [K05849]
* GSTEN00020395G001: unnamed protein product [K05849]
* GSTEN00025874G001: unnamed protein product [K05849]
* GSTEN00026686G001: unnamed protein product [K05849]
* GSTEN00035804G001: unnamed protein product [K05849]
* GSTEN00004333G001: unnamed protein product [K05850; EC 7.2.2.10]
* GSTEN00012843G001: unnamed protein product [K05850; EC 7.2.2.10]
* GSTEN00027604G001: unnamed protein product [K05850; EC 7.2.2.10]
* GSTEN00029836G001: unnamed protein product [K05850; EC 7.2.2.10]
* GSTEN00027125G001: unnamed protein product [K05852]
* GSTEN00016251G001: unnamed protein product [K05853; EC 7.2.2.10]
* GSTEN00021597G001: unnamed protein product [K05853; EC 7.2.2.10]
* GSTEN00021814G001: unnamed protein product [K05853; EC 7.2.2.10]
* GSTEN00035054G001: unnamed protein product [K05853; EC 7.2.2.10]
* GSTEN00015123G001: unnamed protein product [K05857; EC 3.1.4.11]
* GSTEN00019817G001: unnamed protein product [K05857; EC 3.1.4.11]
* GSTEN00020282G001: unnamed protein product [K05857; EC 3.1.4.11]
* GSTEN00023915G001: unnamed protein product [K05857; EC 3.1.4.11]
* GSTEN00027101G001: unnamed protein product [K05857; EC 3.1.4.11]
* GSTEN00027858G001: unnamed protein product [K05857; EC 3.1.4.11]
* GSTEN00003549G001: unnamed protein product [K05858; EC 3.1.4.11]
* GSTEN00018741G001: unnamed protein product [K05858; EC 3.1.4.11]
* GSTEN00020281G001: unnamed protein product [K05858; EC 3.1.4.11]
* GSTEN00032419G001: unnamed protein product [K05858; EC 3.1.4.11]
* GSTEN00016798G001: unnamed protein product [K05859; EC 3.1.4.11]
* GSTEN00035002G001: unnamed protein product [K05860; EC 3.1.4.11]
* GSTEN00029777G001: unnamed protein product [K05861; EC 3.1.4.11]
* GSTEN00029888G001: unnamed protein product [K05862]
* GSTEN00019053G001: unnamed protein product [K05863]
* GSTEN00033508G001: unnamed protein product [K05863]
* GSTEN00003423G001: unnamed protein product [K05865]
* GSTEN00023718G001: unnamed protein product [K05865]
* GSTEN00027121G001: unnamed protein product [K05871; EC 2.7.10.2]
* GSTEN00030312G001: unnamed protein product [K05871; EC 2.7.10.2]
* GSTEN00007813G001: unnamed protein product [K06268]
* GSTEN00018677G001: unnamed protein product [K06268]
* GSTEN00006728G001: unnamed protein product [K06856]
* GSTEN00009859G001: unnamed protein product [K06856]
* GSTEN00004784G001: unnamed protein product [K08041; EC 4.6.1.1]
* GSTEN00012275G001: unnamed protein product [K08041; EC 4.6.1.1]
* GSTEN00007551G001: unnamed protein product [K08042; EC 4.6.1.1]
* GSTEN00017582G001: unnamed protein product [K08042; EC 4.6.1.1]
* GSTEN00012928G001: unnamed protein product [K08043; EC 4.6.1.1]
* GSTEN00021989G001: unnamed protein product [K08043; EC 4.6.1.1]
* GSTEN00012568G001: unnamed protein product [K08048; EC 4.6.1.1]
* GSTEN00015280G001: unnamed protein product [K08048; EC 4.6.1.1]
* GSTEN00030377G001: unnamed protein product [K08048; EC 4.6.1.1]
* GSTEN00026314G001: unnamed protein product [K08049; EC 4.6.1.1]
* GSTEN00026315G001: unnamed protein product [K08049; EC 4.6.1.1]
* GSTEN00027441G001: unnamed protein product [K08774]
* GSTEN00000544G001: unnamed protein product [K08794; EC 2.7.11.17]
* GSTEN00002088G001: unnamed protein product [K08794; EC 2.7.11.17]
* GSTEN00002757G001: unnamed protein product [K08794; EC 2.7.11.17]
* GSTEN00010860G001: unnamed protein product [K08794; EC 2.7.11.17]
* GSTEN00013255G001: unnamed protein product [K08794; EC 2.7.11.17]
* GSTEN00013968G001: unnamed protein product [K08794; EC 2.7.11.17]
* GSTEN00027462G001: unnamed protein product [K08794; EC 2.7.11.17]
* GSTEN00029739G001: unnamed protein product [K08794; EC 2.7.11.17]
* GSTEN00016428G001: unnamed protein product [K09565; EC 5.2.1.8]
* GSTEN00024651G001: unnamed protein product [K09565; EC 5.2.1.8]
* GSTEN00003479G001: unnamed protein product [K12042]
* GSTEN00037788G001: unnamed protein product [K12042]
* GSTEN00029052G001: unnamed protein product [K13240; EC 1.14.13.39]
* GSTEN00009446G001: unnamed protein product [K13755; EC 3.1.4.17]
* GSTEN00027618G001: unnamed protein product [K13755; EC 3.1.4.17]
* GSTEN00034501G001: unnamed protein product [K13755; EC 3.1.4.17]
* GSTEN00005153G001: unnamed protein product [K14077]
* GSTEN00016402G001: unnamed protein product [K15040]
* GSTEN00024669G001: unnamed protein product [K15040]
* GSTEN00025298G001: unnamed protein product [K15041]
* GSTEN00029573G001: unnamed protein product [K15041]
* GSTEN00017291G001: unnamed protein product [K16056]
* GSTEN00012009G001: unnamed protein product [K16059]
* GSTEN00030156G001: unnamed protein product [K16059]
* GSTEN00023437G001: unnamed protein product [K17332]
* GSTEN00033860G001: unnamed protein product [K17332]
* GSTEN00034067G001: unnamed protein product [K17332]
* GSTEN00021435G001: unnamed protein product [K17333]
* GSTEN00034840G001: unnamed protein product [K17386]
* GSTEN00024339G001: unnamed protein product [K18196]
* GSTEN00017026G001: unnamed protein product [K18496]
* GSTEN00033767G001: unnamed protein product [K18496]
* GSTEN00024480G001: unnamed protein product [K18497]
* GSTEN00009847G001: unnamed protein product [K19662; EC 2.7.11.13]
* GSTEN00021867G001: unnamed protein product [K19662; EC 2.7.11.13]
* GSTEN00015420G001: unnamed protein product [K19663; EC 2.7.11.13]
* GSTEN00030778G001: unnamed protein product [K20858]
* GSTEN00016774G001: unnamed protein product [K22428]
* GSTEN00021542G001: unnamed protein product [K22428]
* GSTEN00012478G001: unnamed protein product [K23441]
* GSTEN00012490G001: unnamed protein product [K23441]
* GSTEN00027511G001: unnamed protein product [K23441]
* GSTEN00019584G001: unnamed protein product [K23445]
* GSTEN00026039G001: unnamed protein product [K23445]
